2609963.3 (emmamglass/ProbioticsAndWomensHealth): Riboflavin metabolism
Organism: Haemophilus seminalis
10 reactions and 10 genes.
The model file names no subsystems; reactions are grouped by the subsystem or pathway that their identifiers have in BiGG, VMH, KEGG or MetaCyc, so a group may be only a fragment of its pathway.
Identifiers like fpei:C4N17_02790 are KEGG genes, often of other species, which seem to stand in for this genome's matching genes.

1. 5-amino-6-(5-phosphoribitylamino)uracil phosphatase (rxn31834_c), EC 3.1.3.-, 3.1.3.104
   5-Amino-6--5-phosphoribitylaminouracil + H2O -> Phosphate + 4--1-D-Ribitylamino-5-aminouracil  (cytosol)
   Genes: fpei:C4N17_02790 or tab:CIG75_05160

2. 5-amino-6-(D-ribitylamino)uracil butanedionetransferase (rxn32021_c), EC 2.5.1.78
   4--1-D-Ribitylamino-5-aminouracil + 3-4-dihydroxy-2-butanone4-phosphate -> 6-7-Dimethyl-8--1-D-ribityllumazine + 2 H2O + Phosphate + H+  (cytosol)
   Genes: hif:HIBPF_08480

3. 6,7-Dimethyl-8-(1-D-ribityl)lumazine:6,7-dimethyl-8-(1-D-ribityl) (rxn32591_c), EC 2.5.1.9
   H+ + 2 6-7-Dimethyl-8--1-D-ribityllumazine -> Riboflavin + 4--1-D-Ribitylamino-5-aminouracil  (cytosol)
   Genes: hay:C3V42_07810

4. ATP:riboflavin 5'-phosphotransferase (rxn32424_c), EC 2.7.1.26
   ATP + Riboflavin <-> ADP + FMN  (cytosol)
   Genes: sbr:SY1_23010 or hay:C3V42_05300

5. Fmn Hydrolase (rxn38689_c), EC 3.1.3.-, 3.1.3.102, 3.1.3.2
   FMN + H2O -> Riboflavin + Phosphate + H+  (cytosol)
   Genes: hay:C3V42_04925

6. ATP:FMN adenylyltransferase (rxn33129_c), EC 2.7.7.2
   ATP + FMN -> PPi + FAD  (cytosol)
   Genes: sbr:SY1_23010 or hay:C3V42_05300

7. 5-Amino-6-(5-Phosphoribitylamino)Uracil:Nadp+ 1'-Oxidoreductase (rxn33143_c), EC 1.1.1.193
   NADP + 5-Amino-6--5-phosphoribitylaminouracil <-> NADPH + H+ + 5-Amino-6--5-phosphoribosylaminouracil  (cytosol)
   Genes: hay:C3V42_03245

8. GTP 7,8-8,9-dihydrolase (diphosphate-forming) (rxn32287_c), EC 3.5.4.25
   3 H2O + GTP -> PPi + Formate + 3 H+ + 2,5-Diamino-6-(5'-phosphoribosylamino)-4-pyrimidineone  (cytosol)
   Genes: hin:HI0212

9. 2,5-Diamino-6-hydroxy-4-(5-phosphoribosylamino)-pyrimidine 2-aminohydrolase (rxn32932_c), EC 3.5.4.26
   2,5-Diamino-6-(5'-phosphoribosylamino)-4-pyrimidineone + H2O + H+ -> 5-Amino-6--5-phosphoribosylaminouracil + NH3  (cytosol)
   Genes: hay:C3V42_03245

10. 3,4-Dihydroxy-2-butanone 4-phosphate synthase (rxn32814_c), EC 4.1.99.12
   D-Ribulose5-phosphate -> Formate + H+ + 3-4-dihydroxy-2-butanone4-phosphate  (cytosol)
   Genes: hif:HIBPF_15470

Genes: hay:C3V42_04925, hif:HIBPF_08480, fpei:C4N17_02790, tab:CIG75_05160, hay:C3V42_07810, hay:C3V42_03245, hin:HI0212, sbr:SY1_23010, hay:C3V42_05300, hif:HIBPF_15470